Pathway: Riboflavin metabolism - Thioalkalivibrio nitratireducens
KEGG pathway tni00740
Organism: Thioalkalivibrio nitratireducens (Prokaryotes > Bacteria > other Gammaproteobacteria > Thioalkalivibrio)
The steps and any description are KEGG's general ones. This genome's genes are matched to them by orthology.
Class: Metabolism > Metabolism of cofactors and vitamins

## Riboflavin biosynthesis, plants and bacteria, GTP => riboflavin/FMN/FAD (module M00125, complete in this genome)
Step 1: GTP => 2,5-Diamino-6-(5-phospho-D-ribosylamino)pyrimidin-4(3H)-one. GTP + 4 H2O <=> Formate + 2,5-Diamino-6-(5-phospho-D-ribosylamino)pyrimidin-4(3H)-one + 2 Orthophosphate (R00425, EC 3.5.4.25). Catalysed by GTP cyclohydrolase II: ribBA_[H] (TVNIR_1316); 3,4-dihydroxy 2-butanone 4-phosphate synthase / GTP cyclohydrolase II: ribB_[H] (TVNIR_2873).
Step 2: 2,5-Diamino-6-(5-phospho-D-ribosylamino)pyrimidin-4(3H)-one => 5-Amino-6-(5'-phosphoribosylamino)uracil. 2,5-Diamino-6-(5-phospho-D-ribosylamino)pyrimidin-4(3H)-one + H2O <=> 5-Amino-6-(5'-phosphoribosylamino)uracil + Ammonia (R03459, EC 3.5.4.26). Catalysed by diaminohydroxyphosphoribosylaminopyrimidine deaminase / 5-amino-6-(5-phosphoribosylamino)uracil reductase: TVNIR_2876.
Step 3: 5-Amino-6-(5'-phosphoribosylamino)uracil => 5-Amino-6-(5'-phospho-D-ribitylamino)uracil. 5-Amino-6-(5'-phospho-D-ribitylamino)uracil + NADP+ <=> 5-Amino-6-(5'-phosphoribosylamino)uracil + NADPH + H+ (R03458, EC 1.1.1.193). Catalysed by diaminohydroxyphosphoribosylaminopyrimidine deaminase / 5-amino-6-(5-phosphoribosylamino)uracil reductase: TVNIR_2876.
Step 4: 5-Amino-6-(5'-phospho-D-ribitylamino)uracil => 5-Amino-6-(1-D-ribitylamino)uracil. 5-Amino-6-(5'-phospho-D-ribitylamino)uracil + H2O <=> 5-Amino-6-(1-D-ribitylamino)uracil + Orthophosphate (R07280, EC 3.1.3.104). Catalysed by FMN hydrolase / 5-amino-6-(5-phospho-D-ribitylamino)uracil phosphatase: yigB_[H] (TVNIR_0842).
Step 5: New starting compound: D-Ribulose 5-phosphate => L-3,4-Dihydroxybutan-2-one 4-phosphate. D-Ribulose 5-phosphate <=> L-3,4-Dihydroxybutan-2-one 4-phosphate + Formate (R07281, EC 4.1.99.12). Catalysed by 3,4-dihydroxy 2-butanone 4-phosphate synthase / GTP cyclohydrolase II: ribB_[H].
Step 6: 5-Amino-6-(1-D-ribitylamino)uracil + L-3,4-Dihydroxybutan-2-one 4-phosphate => 6,7-Dimethyl-8-(D-ribityl)lumazine. 5-Amino-6-(1-D-ribitylamino)uracil + L-3,4-Dihydroxybutan-2-one 4-phosphate <=> 6,7-Dimethyl-8-(D-ribityl)lumazine + 2 H2O + Orthophosphate (R04457, EC 2.5.1.78). Catalysed by 6,7-dimethyl-8-ribityllumazine synthase: ribH_[H] (TVNIR_0990).
Step 7: 6,7-Dimethyl-8-(D-ribityl)lumazine => Riboflavin. 2 6,7-Dimethyl-8-(D-ribityl)lumazine <=> Riboflavin + 5-Amino-6-(1-D-ribitylamino)uracil (R00066, EC 2.5.1.9). Catalysed by riboflavin synthase: ribE_[H] (TVNIR_2875).
Step 8: Riboflavin => FMN. ATP + Riboflavin <=> ADP + FMN (R00549, EC 2.7.1.26). Catalysed by riboflavin kinase / FMN adenylyltransferase: ribF_[H] (TVNIR_0167).
Step 9: FMN => FAD. ATP + FMN <=> Diphosphate + FAD (R00161, EC 2.7.7.2). Catalysed by riboflavin kinase / FMN adenylyltransferase: ribF_[H].

## Further reactions
  FMN => Riboflavin. FMN + H2O <=> Riboflavin + Orthophosphate (R00548, EC 3.1.3.102). Catalysed by FMN hydrolase / 5-amino-6-(5-phospho-D-ribitylamino)uracil phosphatase: yigB_[H].
  Dimethylallyl phosphate + Reduced FMN => Prenylated FMNH2. Dimethylallyl phosphate + Reduced FMN <=> Prenylated FMNH2 + Orthophosphate (R11225, EC 2.5.1.129). Catalysed by flavin prenyltransferase: ubiX_[C] (TVNIR_2652).
  Dimethylallyl diphosphate => Dimethylallyl phosphate. Dimethylallyl diphosphate + H2O <=> Dimethylallyl phosphate + Orthophosphate (R12896, EC 3.6.1.-). Catalysed by ADP-ribose diphosphatase: TVNIR_2425.

## Modules complete in this genome
  Riboflavin biosynthesis, plants and bacteria, GTP => riboflavin/FMN/FAD (M00125)
